Regulon: Kalax.1113s0005 targets
Species: Kalanchoe marnieriana
Database: PlantRegMap
Method: promoter scan with the factor's binding motif, no further support

Genes with the motif in their promoter (989):
Kalax.0009s0005, Kalax.0112s0075, Kalax.0355s0007, Kalax.0015s0113, Kalax.0382s0035, Kalax.0970s0002, Kalax.0493s0055, Kalax.0539s0027, Kalax.0403s0012, Kalax.0585s0006, Kalax.0220s0015, Kalax.0341s0014, Kalax.0117s0038, Kalax.0592s0021, Kalax.0003s0231, Kalax.0251s0019, Kalax.0182s0018, Kalax.0125s0030, Kalax.0119s0032, Kalax.0037s0120, Kalax.0264s0027, Kalax.0404s0020, Kalax.0293s0013, Kalax.0118s0051, Kalax.0136s0056,
Kalax.0596s0031, Kalax.0243s0017, Kalax.0726s0004, Kalax.0503s0020, Kalax.0001s0236, Kalax.0005s0243, Kalax.0009s0031, Kalax.0064s0036, Kalax.0097s0047, Kalax.0608s0001, Kalax.0332s0021, Kalax.0303s0044, Kalax.0206s0004, Kalax.0329s0046, Kalax.0010s0194, Kalax.0880s0009, Kalax.0510s0002, Kalax.0622s0007, Kalax.0037s0077, Kalax.0001s0055, Kalax.0258s0024, Kalax.0283s0032, Kalax.0075s0018, Kalax.0242s0026, Kalax.0608s0027,
Kalax.0012s0035, Kalax.0170s0015, Kalax.0286s0043, Kalax.0006s0242, Kalax.0513s0004, Kalax.0447s0005, Kalax.1065s0009, Kalax.0255s0010, Kalax.1088s0007, Kalax.0377s0012, Kalax.0023s0069, Kalax.0463s0024, Kalax.0543s0022, Kalax.0010s0038, Kalax.0626s0020, Kalax.0107s0048, Kalax.1771s0001, Kalax.0743s0009, Kalax.0711s0013, Kalax.0166s0064, Kalax.0329s0013, Kalax.0166s0001, Kalax.0027s0018, Kalax.0059s0055, Kalax.0165s0032,
Kalax.1027s0002, Kalax.0905s0002, Kalax.0131s0063, Kalax.0354s0015, Kalax.1015s0008, Kalax.0170s0065, Kalax.0669s0030, Kalax.0080s0004, Kalax.0417s0003, Kalax.0173s0014, Kalax.0086s0082, Kalax.0047s0112, Kalax.0296s0039, Kalax.0075s0051, Kalax.0002s0144, Kalax.0296s0016, Kalax.0712s0009, Kalax.0132s0060, Kalax.0403s0003, Kalax.0640s0005, Kalax.0450s0004, Kalax.0293s0027, Kalax.1189s0001, Kalax.0029s0067, Kalax.0203s0052,
Kalax.0633s0006, Kalax.0085s0041, Kalax.0992s0001, Kalax.0190s0055, Kalax.0036s0049, Kalax.0624s0010, Kalax.0007s0185, Kalax.0615s0012, Kalax.0380s0004, Kalax.0116s0028, Kalax.0145s0004, Kalax.0307s0043, Kalax.0179s0058, Kalax.0125s0033, Kalax.0573s0003, Kalax.0421s0013, Kalax.0409s0033, Kalax.0375s0004, Kalax.0039s0047, Kalax.0004s0163, Kalax.0501s0013, Kalax.0033s0051, Kalax.1202s0002, Kalax.0055s0107, Kalax.0055s0117,
Kalax.1194s0010, Kalax.0911s0007, Kalax.0043s0043, Kalax.0787s0006, Kalax.0006s0154, Kalax.1143s0007, Kalax.0509s0019, Kalax.0799s0008, Kalax.0136s0095, Kalax.0084s0054, Kalax.0429s0027, Kalax.0820s0017, Kalax.0672s0005, Kalax.0140s0007, Kalax.0112s0096, Kalax.0946s0002, Kalax.0249s0018, Kalax.0218s0028, Kalax.0481s0018, Kalax.0388s0031, Kalax.0132s0084, Kalax.0229s0073, Kalax.0191s0011, Kalax.0054s0118, Kalax.0008s0127,
Kalax.0140s0019, Kalax.0450s0003, Kalax.0099s0051, Kalax.0120s0035, Kalax.0132s0061, Kalax.0247s0007, Kalax.0793s0010, Kalax.0401s0011, Kalax.0060s0104, Kalax.0925s0010, Kalax.1035s0006, Kalax.0011s0208, Kalax.0177s0054, Kalax.0024s0056, Kalax.0080s0024, Kalax.0463s0022, Kalax.0022s0033, Kalax.0310s0071, Kalax.0161s0007, Kalax.0235s0043, Kalax.0008s0073, Kalax.0275s0024, Kalax.0186s0040, Kalax.0227s0031, Kalax.0329s0050,
Kalax.0793s0030, Kalax.0063s0093, Kalax.0985s0003, Kalax.0066s0022, Kalax.0209s0023, Kalax.0008s0196, Kalax.0002s0297, Kalax.0300s0007, Kalax.0019s0106, Kalax.0989s0017, Kalax.0011s0013, Kalax.1649s0003, Kalax.0008s0202, Kalax.0958s0008, Kalax.0287s0005, Kalax.0060s0138, Kalax.0019s0145, Kalax.2587s0001, Kalax.0035s0042, Kalax.0409s0010, Kalax.0046s0068, Kalax.0040s0120, Kalax.0274s0040, Kalax.0020s0065, Kalax.0070s0066,
Kalax.0043s0004, Kalax.0326s0008, Kalax.0402s0042, Kalax.0036s0162, Kalax.0300s0001, Kalax.0044s0009, Kalax.0155s0002, Kalax.0099s0077, Kalax.0155s0052, Kalax.0033s0142, Kalax.0077s0074, Kalax.0351s0052, Kalax.0060s0072, Kalax.0098s0015, Kalax.0284s0002, Kalax.0118s0057, Kalax.0908s0010, Kalax.0217s0077, Kalax.1019s0007, Kalax.0014s0045, Kalax.0122s0063, Kalax.0029s0078, Kalax.0426s0014, Kalax.0984s0007, Kalax.0201s0035,
Kalax.0013s0021, Kalax.0250s0021, Kalax.0205s0061, Kalax.0199s0012, Kalax.0439s0042, Kalax.0033s0112, Kalax.0091s0097, Kalax.0240s0018, Kalax.0159s0059, Kalax.0023s0050, Kalax.0139s0084, Kalax.0061s0089, Kalax.1325s0012, Kalax.0056s0142, Kalax.0468s0034, Kalax.0126s0021, Kalax.0748s0006, Kalax.0114s0063, Kalax.0174s0056, Kalax.0477s0025, Kalax.0317s0026, Kalax.1020s0006, Kalax.0023s0136, Kalax.0336s0029, Kalax.0152s0093,
Kalax.0349s0034, Kalax.0226s0014, Kalax.0039s0135, Kalax.0082s0021, Kalax.0920s0005, Kalax.0013s0145, Kalax.0382s0034, Kalax.0291s0025, Kalax.0015s0064, Kalax.0045s0041, Kalax.0481s0017, Kalax.0127s0074, Kalax.0569s0017, Kalax.0039s0120, Kalax.0513s0003, Kalax.0463s0019, Kalax.0222s0029, Kalax.0255s0040, Kalax.0241s0065, Kalax.0104s0072, Kalax.1345s0007, Kalax.0218s0059, Kalax.0280s0012, Kalax.0034s0137, Kalax.1369s0003,
Kalax.0015s0129, Kalax.0292s0035, Kalax.0030s0104, Kalax.0044s0050, Kalax.0165s0010, Kalax.0528s0018, Kalax.0475s0016, Kalax.0095s0021, Kalax.1074s0001, Kalax.0307s0017, Kalax.0243s0028, Kalax.0192s0023, Kalax.0047s0040, Kalax.0201s0044, Kalax.0012s0076, Kalax.0727s0009, Kalax.0085s0016, Kalax.0142s0060, Kalax.0174s0053, Kalax.0634s0017, Kalax.0027s0036, Kalax.1183s0011, Kalax.0547s0002, Kalax.0164s0052, Kalax.1264s0002,
Kalax.0235s0002, Kalax.0286s0021, Kalax.0038s0033, Kalax.0069s0058, Kalax.0198s0008, Kalax.0216s0021, Kalax.0493s0030, Kalax.0073s0044, Kalax.0429s0003, Kalax.0156s0012, Kalax.0204s0048, Kalax.0189s0030, Kalax.1035s0005, Kalax.0943s0004, Kalax.0137s0041, Kalax.0375s0050, Kalax.0280s0011, Kalax.0407s0030, Kalax.0044s0035, Kalax.0013s0147, Kalax.0079s0054, Kalax.1350s0004, Kalax.0387s0037, Kalax.0017s0162, Kalax.0777s0011,
Kalax.0245s0004, Kalax.0233s0029, Kalax.0179s0038, Kalax.0310s0072, Kalax.1035s0003, Kalax.0037s0069, Kalax.0004s0271, Kalax.0411s0029, Kalax.0040s0013, Kalax.0136s0082, Kalax.0978s0005, Kalax.0148s0048, Kalax.0294s0008, Kalax.0316s0047, Kalax.0043s0041, Kalax.0738s0013, Kalax.0946s0003, Kalax.0315s0001, Kalax.1074s0013, Kalax.0343s0006, Kalax.0422s0003, Kalax.0023s0034, Kalax.1116s0004, Kalax.0007s0117, Kalax.0114s0023,
Kalax.0341s0013, Kalax.0414s0001, Kalax.1408s0002, Kalax.0310s0049, Kalax.0176s0003, Kalax.0249s0022, Kalax.0298s0063, Kalax.0182s0031, Kalax.0817s0007, Kalax.0846s0015, Kalax.0984s0012, Kalax.0687s0018, Kalax.1625s0002, Kalax.0032s0036, Kalax.0026s0007, Kalax.0041s0101, Kalax.0203s0017, Kalax.0247s0016, Kalax.1166s0003, Kalax.0600s0024, Kalax.0087s0016, Kalax.0165s0058, Kalax.0303s0007, Kalax.0307s0040, Kalax.0302s0035,
Kalax.0119s0051, Kalax.0006s0058, Kalax.0063s0002, Kalax.0058s0047, Kalax.0199s0048, Kalax.0167s0022, Kalax.0008s0080, Kalax.0028s0120, Kalax.0250s0022, Kalax.0008s0012, Kalax.0043s0050, Kalax.0446s0014, Kalax.0377s0002, Kalax.0281s0028, Kalax.1125s0004, Kalax.1282s0002, Kalax.0039s0167, Kalax.0922s0003, Kalax.0180s0034, Kalax.0541s0028, Kalax.0035s0105, Kalax.0354s0012, Kalax.0181s0062, Kalax.0310s0044, Kalax.0077s0057,
Kalax.0016s0102, Kalax.0135s0029, Kalax.0237s0050, Kalax.0293s0005, Kalax.0128s0038, Kalax.0196s0068, Kalax.0054s0092, Kalax.0902s0009, Kalax.0097s0013, Kalax.0191s0039, Kalax.0044s0157, Kalax.0354s0043, Kalax.0491s0014, Kalax.0726s0014, Kalax.0020s0209, Kalax.0038s0137, Kalax.0297s0049, Kalax.0545s0002, Kalax.0407s0036, Kalax.0034s0084, Kalax.0426s0016, Kalax.0585s0005, Kalax.0039s0075, Kalax.0641s0010, Kalax.0358s0003,
Kalax.0579s0021, Kalax.1193s0010, Kalax.0002s0023, Kalax.0096s0063, Kalax.0186s0018, Kalax.0647s0010, Kalax.1205s0005, Kalax.0531s0017, Kalax.0394s0044, Kalax.0408s0045, Kalax.0011s0099, Kalax.1135s0005, Kalax.0045s0019, Kalax.0011s0097, Kalax.0010s0171, Kalax.0087s0065, Kalax.0435s0007, Kalax.0448s0021, Kalax.0020s0100, Kalax.1319s0007, Kalax.0239s0025, Kalax.0582s0014, Kalax.0199s0030, Kalax.0332s0037, Kalax.0342s0003,
Kalax.0292s0036, Kalax.0021s0011, Kalax.1007s0007, Kalax.0058s0025, Kalax.0293s0021, Kalax.0034s0184, Kalax.0037s0121, Kalax.0060s0025, Kalax.0435s0037, Kalax.1390s0006, Kalax.0592s0020, Kalax.0012s0099, Kalax.0194s0043, Kalax.0395s0010, Kalax.0447s0021, Kalax.1576s0003, Kalax.0046s0034, Kalax.0262s0024, Kalax.0280s0014, Kalax.0839s0013, Kalax.0026s0023, Kalax.0227s0032, Kalax.0134s0040, Kalax.0255s0008, Kalax.0044s0071,
Kalax.1278s0004, Kalax.0013s0220, Kalax.0138s0069, Kalax.0267s0025, Kalax.0217s0079, Kalax.0111s0059, Kalax.0754s0005, Kalax.0684s0008, Kalax.0084s0018, Kalax.0034s0083, Kalax.0014s0186, Kalax.0338s0002, Kalax.0061s0140, Kalax.0061s0083, Kalax.0585s0009, Kalax.0271s0019, Kalax.0669s0029, Kalax.0085s0093, Kalax.0165s0029, Kalax.0693s0021, Kalax.0479s0023, Kalax.0351s0020, Kalax.0524s0021, Kalax.0375s0011, Kalax.0732s0009,
Kalax.0167s0057, Kalax.0072s0042, Kalax.0375s0010, Kalax.0310s0015, Kalax.0010s0010, Kalax.0280s0003, Kalax.0179s0078, Kalax.0570s0008, Kalax.0708s0018, Kalax.0056s0115, Kalax.0508s0018, Kalax.0300s0002, Kalax.0419s0029, Kalax.0063s0046, Kalax.0116s0017, Kalax.0159s0017, Kalax.0822s0002, Kalax.0117s0061, Kalax.0552s0003, Kalax.1431s0004, Kalax.0012s0190, Kalax.0086s0097, Kalax.0968s0005, Kalax.0849s0008, Kalax.0022s0006,
Kalax.0072s0043, Kalax.0264s0005, Kalax.0237s0051, Kalax.0176s0035, Kalax.0492s0039, Kalax.0026s0121, Kalax.0549s0021, Kalax.0913s0003, Kalax.0243s0008, Kalax.0177s0069, Kalax.0158s0067, Kalax.0028s0141, Kalax.0712s0013, Kalax.0038s0072, Kalax.0605s0009, Kalax.0153s0016, Kalax.0015s0080, Kalax.0501s0002, Kalax.0505s0017, Kalax.0080s0025, Kalax.0106s0034, Kalax.0816s0002, Kalax.0575s0004, Kalax.0003s0102, Kalax.1142s0011,
Kalax.0013s0024, Kalax.0139s0071, Kalax.0060s0131, Kalax.0825s0007, Kalax.0435s0036, Kalax.0338s0001, Kalax.0024s0027, Kalax.0506s0001, Kalax.1129s0002, Kalax.0349s0022, Kalax.0086s0038, Kalax.0500s0012, Kalax.0189s0068, Kalax.0019s0033, Kalax.0693s0023, Kalax.0325s0027, Kalax.0018s0091, Kalax.1074s0010, Kalax.0165s0039, Kalax.1028s0004, Kalax.0166s0038, Kalax.0230s0023, Kalax.0389s0023, Kalax.0070s0076, Kalax.0010s0254,
Kalax.0001s0056, Kalax.0336s0003, Kalax.0119s0027, Kalax.0555s0020, Kalax.0043s0031, Kalax.0045s0109, Kalax.0002s0088, Kalax.1140s0001, Kalax.0316s0018, Kalax.0004s0069, Kalax.0647s0011, Kalax.0032s0119, Kalax.0242s0022, Kalax.1035s0004, Kalax.0066s0097, Kalax.0072s0033, Kalax.0386s0003, Kalax.0259s0034, Kalax.0206s0049, Kalax.0573s0006, Kalax.0094s0038, Kalax.0292s0030, Kalax.0016s0145, Kalax.0045s0038, Kalax.0196s0069,
Kalax.0156s0066, Kalax.1426s0004, Kalax.0734s0008, Kalax.0544s0033, Kalax.0145s0041, Kalax.0718s0001, Kalax.0263s0010, Kalax.1123s0007, Kalax.0485s0012, Kalax.0674s0002, Kalax.0061s0145, Kalax.0683s0017, Kalax.0010s0144, Kalax.0700s0007, Kalax.0004s0086, Kalax.0069s0049, Kalax.0928s0005, Kalax.1129s0005, Kalax.0028s0066, Kalax.0355s0015, Kalax.1246s0006, Kalax.0677s0015, Kalax.0670s0033, Kalax.0414s0005, Kalax.0080s0033,
Kalax.0210s0005, Kalax.0007s0072, Kalax.0291s0003, Kalax.0143s0040, Kalax.0082s0084, Kalax.0020s0040, Kalax.0136s0029, Kalax.0256s0009, Kalax.0229s0005, Kalax.0001s0051, Kalax.0335s0017, Kalax.0265s0033, Kalax.0669s0008, Kalax.0001s0092, Kalax.0008s0040, Kalax.0148s0005, Kalax.0857s0010, Kalax.0372s0027, Kalax.0002s0142, Kalax.0610s0002, Kalax.0917s0007, Kalax.0216s0020, Kalax.0060s0047, Kalax.1039s0004, Kalax.0389s0020,
Kalax.0375s0031, Kalax.0005s0176, Kalax.0969s0001, Kalax.0292s0042, Kalax.0129s0047, Kalax.0008s0222, Kalax.0013s0201, Kalax.0491s0008, Kalax.1377s0005, Kalax.0006s0278, Kalax.0024s0026, Kalax.0057s0010, Kalax.0349s0041, Kalax.0028s0139, Kalax.0575s0018, Kalax.0283s0017, Kalax.0144s0053, Kalax.1129s0006, Kalax.0365s0029, Kalax.0655s0001, Kalax.0249s0039, Kalax.0767s0012, Kalax.0739s0022, Kalax.0013s0168, Kalax.0032s0065,
Kalax.0004s0189, Kalax.0100s0011, Kalax.0104s0008, Kalax.0828s0005, Kalax.0087s0036, Kalax.0134s0046, Kalax.0027s0101, Kalax.0335s0016, Kalax.0062s0086, Kalax.0721s0012, Kalax.0905s0014, Kalax.0013s0262, Kalax.0110s0032, Kalax.0708s0019, Kalax.0249s0035, Kalax.0394s0028, Kalax.0283s0031, Kalax.0068s0064, Kalax.1274s0002, Kalax.0332s0024, Kalax.0888s0002, Kalax.0036s0033, Kalax.0181s0004, Kalax.0778s0010, Kalax.0005s0141,
Kalax.0747s0026, Kalax.0310s0035, Kalax.1325s0011, Kalax.0375s0002, Kalax.0960s0003, Kalax.0091s0096, Kalax.0002s0237, Kalax.1824s0001, Kalax.0017s0226, Kalax.0879s0011, Kalax.0039s0107, Kalax.0028s0193, Kalax.1256s0001, Kalax.0148s0021, Kalax.0513s0009, Kalax.0108s0031, Kalax.0905s0013, Kalax.0027s0146, Kalax.1174s0001, Kalax.0920s0008, Kalax.0043s0068, Kalax.0309s0019, Kalax.0023s0137, Kalax.0037s0043, Kalax.1107s0010,
Kalax.0093s0025, Kalax.0283s0036, Kalax.0254s0001, Kalax.0387s0040, Kalax.0142s0015, Kalax.0612s0009, Kalax.0215s0060, Kalax.0650s0002, Kalax.0024s0033, Kalax.0022s0164, Kalax.0255s0037, Kalax.0040s0055, Kalax.0118s0004, Kalax.0241s0019, Kalax.0007s0127, Kalax.1389s0003, Kalax.0241s0003, Kalax.0196s0002, Kalax.0346s0002, Kalax.0010s0170, Kalax.0285s0002, Kalax.0042s0097, Kalax.0198s0015, Kalax.0146s0003, Kalax.0151s0027,
Kalax.0082s0070, Kalax.0308s0037, Kalax.0028s0113, Kalax.0691s0010, Kalax.0097s0020, Kalax.1065s0008, Kalax.0035s0043, Kalax.0283s0039, Kalax.0316s0042, Kalax.0028s0037, Kalax.0633s0019, Kalax.0645s0012, Kalax.0445s0021, Kalax.0043s0005, Kalax.1182s0004, Kalax.0239s0014, Kalax.0222s0008, Kalax.0110s0017, Kalax.0087s0017, Kalax.0097s0093, Kalax.0038s0088, Kalax.1476s0001, Kalax.0865s0014, Kalax.0187s0047, Kalax.0675s0021,
Kalax.0013s0032, Kalax.0729s0007, Kalax.1215s0007, Kalax.0415s0027, Kalax.1924s0001, Kalax.1015s0010, Kalax.0022s0193, Kalax.0221s0010, Kalax.0552s0028, Kalax.0172s0012, Kalax.0555s0031, Kalax.0070s0037, Kalax.0451s0051, Kalax.0674s0012, Kalax.0229s0053, Kalax.0382s0001, Kalax.0008s0034, Kalax.0619s0020, Kalax.0022s0200, Kalax.0064s0072, Kalax.0070s0033, Kalax.0881s0004, Kalax.0411s0010, Kalax.0557s0007, Kalax.0011s0163,
Kalax.0466s0003, Kalax.0002s0082, Kalax.0594s0006, Kalax.0075s0002, Kalax.0012s0257, Kalax.0016s0157, Kalax.0169s0038, Kalax.0104s0038, Kalax.0517s0006, Kalax.0810s0011, Kalax.0009s0150, Kalax.0027s0038, Kalax.1366s0001, Kalax.0032s0128, Kalax.0947s0003, Kalax.1514s0002, Kalax.0033s0158, Kalax.0609s0004, Kalax.1451s0004, Kalax.0249s0054, Kalax.1038s0004, Kalax.0222s0016, Kalax.0413s0013, Kalax.0244s0043, Kalax.0573s0009,
Kalax.0704s0007, Kalax.0368s0023, Kalax.0055s0016, Kalax.0280s0016, Kalax.0161s0008, Kalax.0310s0029, Kalax.0058s0012, Kalax.0110s0048, Kalax.0049s0009, Kalax.0066s0078, Kalax.0006s0184, Kalax.0902s0004, Kalax.0878s0002, Kalax.0017s0025, Kalax.0560s0020, Kalax.0194s0029, Kalax.0125s0034, Kalax.0117s0008, Kalax.0437s0031, Kalax.0122s0062, Kalax.0940s0001, Kalax.0489s0014, Kalax.0290s0006, Kalax.0384s0019, Kalax.0091s0047,
Kalax.1048s0003, Kalax.0013s0023, Kalax.0331s0025, Kalax.0057s0146, Kalax.0097s0050, Kalax.0695s0010, Kalax.0021s0132, Kalax.0598s0027, Kalax.0080s0030, Kalax.0058s0096, Kalax.0017s0098, Kalax.0495s0025, Kalax.0449s0001, Kalax.0698s0011, Kalax.0568s0037, Kalax.0556s0017, Kalax.0405s0022, Kalax.0057s0047, Kalax.0643s0030, Kalax.0016s0114, Kalax.0066s0009, Kalax.0258s0062, Kalax.0210s0075, Kalax.0570s0001, Kalax.0005s0036,
Kalax.0229s0072, Kalax.0333s0010, Kalax.0536s0001, Kalax.0023s0059, Kalax.0591s0013, Kalax.0026s0108, Kalax.0229s0039, Kalax.0170s0013, Kalax.0017s0191, Kalax.0355s0016, Kalax.0239s0045, Kalax.0011s0207, Kalax.0010s0003, Kalax.0174s0012, Kalax.0978s0006, Kalax.1804s0001, Kalax.0069s0014, Kalax.0090s0015, Kalax.0028s0081, Kalax.0593s0021, Kalax.0183s0026, Kalax.0007s0144, Kalax.0474s0023, Kalax.0161s0002, Kalax.1430s0002,
Kalax.0367s0013, Kalax.0055s0057, Kalax.0253s0056, Kalax.0186s0032, Kalax.0433s0005, Kalax.0672s0021, Kalax.0421s0048, Kalax.0015s0170, Kalax.0563s0024, Kalax.0032s0095, Kalax.0655s0019, Kalax.0904s0011, Kalax.1537s0001, Kalax.1092s0006, Kalax.0038s0136, Kalax.0036s0153, Kalax.0015s0171, Kalax.0170s0036, Kalax.0169s0026, Kalax.0871s0005, Kalax.0416s0034, Kalax.0769s0003, Kalax.0088s0005, Kalax.1530s0002, Kalax.1035s0007,
Kalax.0558s0007, Kalax.0256s0042, Kalax.0102s0019, Kalax.0580s0025, Kalax.0105s0066, Kalax.0872s0015, Kalax.0417s0007, Kalax.0003s0230, Kalax.0647s0004, Kalax.0704s0009, Kalax.0032s0129, Kalax.0033s0075, Kalax.0928s0009, Kalax.0192s0044, Kalax.0947s0001, Kalax.0598s0026, Kalax.0204s0009, Kalax.0154s0006, Kalax.0004s0089, Kalax.0315s0036, Kalax.0017s0110, Kalax.0132s0043, Kalax.0245s0019, Kalax.0585s0001, Kalax.0029s0057,
Kalax.1538s0001, Kalax.0021s0049, Kalax.0125s0038, Kalax.0323s0029, Kalax.0137s0015, Kalax.0828s0015, Kalax.0297s0027, Kalax.0144s0042, Kalax.0019s0170, Kalax.0287s0008, Kalax.0133s0065, Kalax.1193s0011, Kalax.0239s0038, Kalax.0104s0085, Kalax.1430s0003, Kalax.0061s0126, Kalax.0056s0053, Kalax.0401s0008, Kalax.0287s0014, Kalax.0060s0011, Kalax.0948s0002, Kalax.1039s0005, Kalax.0646s0008, Kalax.0267s0064, Kalax.0128s0032,
Kalax.0027s0070, Kalax.0004s0190, Kalax.0155s0057, Kalax.0608s0038, Kalax.1236s0008, Kalax.0408s0044, Kalax.2834s0001, Kalax.0186s0034, Kalax.0408s0046, Kalax.0004s0252, Kalax.0130s0068, Kalax.0214s0009, Kalax.0168s0037, Kalax.0948s0003
